# Purine metabolism - Enterobacter huaxiensis
KEGG pathway ehu00230
Organism: Enterobacter huaxiensis (Prokaryotes > Bacteria > Enterobacteria > Enterobacter)
Projected from a reference pathway through KEGG orthologs, so not all of it need apply to this organism.
Class: Metabolism > Nucleotide metabolism

## De novo purine biosynthesis, PRPP + glutamine => IMP (module M00048, complete in this genome)
(1) 5-Phospho-alpha-D-ribose 1-diphosphate + L-Glutamine => 5-Phosphoribosylamine. 5-Phosphoribosylamine + Diphosphate + L-Glutamate <=> L-Glutamine + 5-Phospho-alpha-D-ribose 1-diphosphate + H2O (R01072, EC 2.4.2.14). Catalysed by amidophosphoribosyltransferase: purF (D5067_0007130).
(2) 5-Phosphoribosylamine => 5'-Phosphoribosylglycinamide. ATP + 5-Phosphoribosylamine + Glycine <=> ADP + Orthophosphate + 5'-Phosphoribosylglycinamide (R04144, EC 6.3.4.13). Catalysed by phosphoribosylamine---glycine ligase: purD (D5067_0022010).
(3) 5'-Phosphoribosylglycinamide => 5'-Phosphoribosyl-N-formylglycinamide. 10-Formyltetrahydrofolate + 5'-Phosphoribosylglycinamide <=> Tetrahydrofolate + 5'-Phosphoribosyl-N-formylglycinamide (R04325, EC 2.1.2.2). Catalysed by phosphoribosylglycinamide formyltransferase 1: purN (D5067_0006445). Alternatively: Formate + ATP + 5'-Phosphoribosylglycinamide <=> ADP + Orthophosphate + 5'-Phosphoribosyl-N-formylglycinamide (R06974, EC 6.3.1.21). Catalysed by phosphoribosylglycinamide formyltransferase 2: purT (D5067_0009360).
(4) 5'-Phosphoribosyl-N-formylglycinamide => 2-(Formamido)-N1-(5'-phosphoribosyl)acetamidine. ATP + 5'-Phosphoribosyl-N-formylglycinamide + L-Glutamine + H2O <=> ADP + Orthophosphate + 2-(Formamido)-N1-(5'-phosphoribosyl)acetamidine + L-Glutamate (R04463, EC 6.3.5.3). Catalysed by phosphoribosylformylglycinamidine synthase: purL (D5067_0006145).
(5) 2-(Formamido)-N1-(5'-phosphoribosyl)acetamidine => Aminoimidazole ribotide. ATP + 2-(Formamido)-N1-(5'-phosphoribosyl)acetamidine <=> ADP + Orthophosphate + Aminoimidazole ribotide (R04208, EC 6.3.3.1). Catalysed by phosphoribosylformylglycinamidine cyclo-ligase: purM (D5067_0006450).
(6) Aminoimidazole ribotide => 5-Carboxyamino-1-(5-phospho-D-ribosyl)imidazole. ATP + Aminoimidazole ribotide + HCO3- <=> ADP + Orthophosphate + 5-Carboxyamino-1-(5-phospho-D-ribosyl)imidazole (R07404, EC 6.3.4.18). Catalysed by 5-(carboxyamino)imidazole ribonucleotide synthase: purK (D5067_0017430).
(7) 5-Carboxyamino-1-(5-phospho-D-ribosyl)imidazole <=> 1-(5-Phospho-D-ribosyl)-5-amino-4-imidazolecarboxylate (R07405, EC 5.4.99.18). Catalysed by 5-(carboxyamino)imidazole ribonucleotide mutase: purE (D5067_0017425).
(8) 1-(5-Phospho-D-ribosyl)-5-amino-4-imidazolecarboxylate <=> 1-(5'-Phosphoribosyl)-5-amino-4-(N-succinocarboxamide)-imidazole. ATP + 1-(5-Phospho-D-ribosyl)-5-amino-4-imidazolecarboxylate + L-Aspartate <=> ADP + Orthophosphate + 1-(5'-Phosphoribosyl)-5-amino-4-(N-succinocarboxamide)-imidazole (R04591, EC 6.3.2.6). Catalysed by phosphoribosylaminoimidazole-succinocarboxamide synthase: purC (D5067_0006530).
(9) 1-(5'-Phosphoribosyl)-5-amino-4-(N-succinocarboxamide)-imidazole <=> 1-(5'-Phosphoribosyl)-5-amino-4-imidazolecarboxamide. 1-(5'-Phosphoribosyl)-5-amino-4-(N-succinocarboxamide)-imidazole <=> Fumarate + 1-(5'-Phosphoribosyl)-5-amino-4-imidazolecarboxamide (R04559, EC 4.3.2.2). Catalysed by adenylosuccinate lyase: purB (D5067_0013965).
(10) 1-(5'-Phosphoribosyl)-5-amino-4-imidazolecarboxamide => 1-(5'-Phosphoribosyl)-5-formamido-4-imidazolecarboxamide. 10-Formyltetrahydrofolate + 1-(5'-Phosphoribosyl)-5-amino-4-imidazolecarboxamide <=> Tetrahydrofolate + 1-(5'-Phosphoribosyl)-5-formamido-4-imidazolecarboxamide (R04560, EC 2.1.2.3). Catalysed by phosphoribosylaminoimidazolecarboxamide formyltransferase / IMP cyclohydrolase: purH (D5067_0022005).
(11) 1-(5'-Phosphoribosyl)-5-formamido-4-imidazolecarboxamide <=> IMP. IMP + H2O <=> 1-(5'-Phosphoribosyl)-5-formamido-4-imidazolecarboxamide (R01127, EC 3.5.4.10). Catalysed by phosphoribosylaminoimidazolecarboxamide formyltransferase / IMP cyclohydrolase: purH.

## Guanine ribonucleotide biosynthesis, IMP => GDP,GTP (module M00050, complete in this genome)
(1) IMP => Xanthosine 5'-phosphate. IMP + NAD+ + H2O <=> Xanthosine 5'-phosphate + NADH + H+ (R01130, EC 1.1.1.205). Catalysed by IMP dehydrogenase: guaB (D5067_0006385).
(2) Xanthosine 5'-phosphate => GMP. ATP + Xanthosine 5'-phosphate + Ammonia <=> AMP + Diphosphate + GMP (R01230, EC 6.3.5.2). Catalysed by GMP synthase (glutamine-hydrolysing): guaA (D5067_0006390). Alternatively: ATP + Xanthosine 5'-phosphate + L-Glutamine + H2O <=> AMP + Diphosphate + GMP + L-Glutamate (R01231, EC 6.3.5.2). Catalysed by GMP synthase (glutamine-hydrolysing): guaA.
(3) GMP <=> GDP. ATP + GMP <=> ADP + GDP (R00332, EC 2.7.4.8). Catalysed by guanylate kinase: D5067_0000565.
(4) GDP <=> GTP. ATP + GDP <=> ADP + GTP (R00330, EC 2.7.4.6). Catalysed by nucleoside-diphosphate kinase: D5067_0006315.

## Adenine ribonucleotide biosynthesis, IMP => ADP,ATP (module M00049, complete in this genome)
(1) IMP => N6-(1,2-Dicarboxyethyl)-AMP. GTP + IMP + L-Aspartate <=> GDP + Orthophosphate + N6-(1,2-Dicarboxyethyl)-AMP (R01135, EC 6.3.4.4). Catalysed by adenylosuccinate synthase: D5067_0021000.
(2) N6-(1,2-Dicarboxyethyl)-AMP => AMP. N6-(1,2-Dicarboxyethyl)-AMP <=> Fumarate + AMP (R01083, EC 4.3.2.2). Catalysed by adenylosuccinate lyase: purB.
(3) AMP <=> ADP. ATP + AMP <=> 2 ADP (R00127, EC 2.7.4.3). Catalysed by adenylate kinase: D5067_0017540.
(4) ADP <=> ATP. ATP + NDP <=> ADP + Nucleoside triphosphate (R00331, EC 2.7.4.6). Catalysed by nucleoside-diphosphate kinase: D5067_0006315.

## Deoxyribonucleotide biosynthesis, ADP/GDP/CDP/UDP => dATP/dGTP/dCTP/dUTP (module M00053, complete in this genome)
(1) ADP => dADP. dADP + Thioredoxin disulfide + H2O <=> Thioredoxin + ADP (R02017, EC 1.17.4.1). Catalysed by ribonucleoside-diphosphate reductase alpha chain: nrdE (D5067_0005365), nrdA (D5067_0007435); ribonucleoside-diphosphate reductase beta chain: nrdF (D5067_0005360), nrdB (D5067_0007430).
(2) dADP <=> dATP. ATP + dADP <=> ADP + dATP (R01137, EC 2.7.4.6). Catalysed by nucleoside-diphosphate kinase: D5067_0006315.
(3) New starting compound: GDP => dGDP. dGDP + Thioredoxin disulfide + H2O <=> GDP + Thioredoxin (R02019, EC 1.17.4.1). Catalysed by ribonucleoside-diphosphate reductase alpha chain: nrdE, nrdA; ribonucleoside-diphosphate reductase beta chain: nrdF, nrdB.
(4) dGDP <=> dGTP. ATP + dGDP <=> ADP + dGTP (R01857, EC 2.7.4.6). Catalysed by nucleoside-diphosphate kinase: D5067_0006315.
(5) New starting compound: CDP => dCDP. dCDP + Thioredoxin disulfide + H2O <=> Thioredoxin + CDP (R02024, EC 1.17.4.1). Catalysed by ribonucleoside-diphosphate reductase alpha chain: nrdE, nrdA; ribonucleoside-diphosphate reductase beta chain: nrdF, nrdB.
(6) dCDP => dCTP. ATP + dCDP <=> ADP + dCTP (R02326, EC 2.7.4.6). Catalysed by nucleoside-diphosphate kinase: D5067_0006315.
(7) New starting compound: UDP => dUDP. dUDP + Thioredoxin disulfide + H2O <=> Thioredoxin + UDP (R02018, EC 1.17.4.1). Catalysed by ribonucleoside-diphosphate reductase alpha chain: nrdE, nrdA; ribonucleoside-diphosphate reductase beta chain: nrdF, nrdB.
(8) dUDP => dUTP. ATP + dUDP <=> ADP + dUTP (R02331, EC 2.7.4.6). Catalysed by nucleoside-diphosphate kinase: D5067_0006315.

## Purine degradation, xanthine => urea (module M00546, partly present)
(1) Xanthine => Urate. Reaction R02103 or R02107. No gene is listed for this step.
(2) Urate => 5-Hydroxyisourate. Urate + NADH + H+ + Oxygen <=> 5-Hydroxyisourate + NAD+ + H2O (R09514, EC 1.14.13.113). Catalysed by FAD-dependent urate hydroxylase: hpxO (D5067_0014845).
(3) 5-Hydroxyisourate => 5-Hydroxy-2-oxo-4-ureido-2,5-dihydro-1H-imidazole-5-carboxylate. 5-Hydroxyisourate + H2O <=> 5-Hydroxy-2-oxo-4-ureido-2,5-dihydro-1H-imidazole-5-carboxylate (R06601, EC 3.5.2.17). Catalysed by 5-hydroxyisourate hydrolase: uraH (D5067_0000420), uraH (D5067_0014835).
(4) 5-Hydroxy-2-oxo-4-ureido-2,5-dihydro-1H-imidazole-5-carboxylate => (S)-Allantoin. 5-Hydroxy-2-oxo-4-ureido-2,5-dihydro-1H-imidazole-5-carboxylate <=> (S)-Allantoin + CO2 (R06604, EC 4.1.1.97). Catalysed by 2-oxo-4-hydroxy-4-carboxy-5-ureidoimidazoline decarboxylase: uraD (D5067_0014840).
(5) (S)-Allantoin <=> Allantoate. (S)-Allantoin + H2O <=> Allantoate (R02425, EC 3.5.2.5). Catalysed by allantoinase: puuE (D5067_0014810).
(6) Allantoate <=> Urea. Reaction R02422. No gene is listed for this step.

## Adenine ribonucleotide degradation, AMP => Urate (module M00958, partly present)
(1) AMP => IMP. Reaction R00181. No gene is listed for this step.
(2) IMP => Inosine. IMP + H2O <=> Inosine + Orthophosphate (R01126, EC 3.1.3.5, 3.1.3.-). Catalysed by 5'-nucleotidase: nagD (D5067_0016470); 5'/3'-nucleotidase: surE (D5067_0004870); 5'-nucleotidase / UDP-sugar diphosphatase: D5067_0017515; GMP/IMP 5'-nucleotidase: D5067_0001710.
(3) From the substrate of step 1: AMP => Adenosine. AMP + H2O <=> Adenosine + Orthophosphate (R00183, EC 3.1.3.5). Catalysed by 5'-nucleotidase: nagD; 5'/3'-nucleotidase: surE; 5'-nucleotidase / UDP-sugar diphosphatase: D5067_0017515.
(4) Adenosine => Inosine. Adenosine + H2O <=> Inosine + Ammonia (R01560, EC 3.5.4.4). Catalysed by adenosine deaminase: D5067_0013035; purine-nucleoside/S-methyl-5'-thioadenosine phosphorylase / adenosine deaminase: pgeF (D5067_0005955).
(5) Inosine <=> Hypoxanthine. Inosine + Orthophosphate <=> Hypoxanthine + alpha-D-Ribose 1-phosphate (R01863, EC 2.4.2.1). Catalysed by purine-nucleoside phosphorylase: deoD (D5067_0019755); purine-nucleoside/S-methyl-5'-thioadenosine phosphorylase / adenosine deaminase: pgeF; purine/pyrimidine-nucleoside phosphorylase: ppnP (D5067_0018020).
(6) Hypoxanthine => Xanthine. Reaction R01768 or R01769. No gene is listed for this step.
(7) Xanthine => Urate. Reaction R02103 or R02107. No gene is listed for this step.

## Guanine ribonucleotide degradation, GMP => Urate (module M00959, partly present)
(1) GMP => Guanosine. GMP + H2O <=> Guanosine + Orthophosphate (R01227, EC 3.1.3.5, 3.1.3.-). Catalysed by 5'-nucleotidase: nagD; 5'/3'-nucleotidase: surE; 5'-nucleotidase / UDP-sugar diphosphatase: D5067_0017515; GMP/IMP 5'-nucleotidase: D5067_0001710.
(2) Guanosine <=> Guanine. Guanosine + Orthophosphate <=> Guanine + alpha-D-Ribose 1-phosphate (R02147, EC 2.4.2.1). Catalysed by purine-nucleoside phosphorylase: deoD; purine-nucleoside/S-methyl-5'-thioadenosine phosphorylase / adenosine deaminase: pgeF; purine/pyrimidine-nucleoside phosphorylase: ppnP.
(3) Guanine => Xanthine. Guanine + H2O <=> Xanthine + Ammonia (R01676, EC 3.5.4.3). Catalysed by guanine deaminase: guaD (D5067_0014830).
(4) Xanthine => Urate. Reaction R02103 or R02107. No gene is listed for this step.

## Further reactions
- D-Ribose 5-phosphate => 5-Phospho-alpha-D-ribose 1-diphosphate. ATP + D-Ribose 5-phosphate <=> AMP + 5-Phospho-alpha-D-ribose 1-diphosphate (R01049, EC 2.7.6.1). Catalysed by ribose-phosphate pyrophosphokinase: D5067_0009990.
- 1-(5'-Phosphoribosyl)-5-amino-4-imidazolecarboxamide <=> 5-Amino-4-imidazolecarboxyamide. 1-(5'-Phosphoribosyl)-5-amino-4-imidazolecarboxamide + Diphosphate <=> 5-Amino-4-imidazolecarboxyamide + 5-Phospho-alpha-D-ribose 1-diphosphate (R04378, EC 2.4.2.7). Catalysed by adenine phosphoribosyltransferase: D5067_0017565.
- AMP => Adenine. AMP + H2O <=> Adenine + D-Ribose 5-phosphate (R00182, EC 3.2.2.4). Catalysed by AMP nucleosidase: D5067_0008615; pyrimidine/purine-5'-nucleotide nucleosidase: D5067_0004710.
- Adenine => Hypoxanthine. Adenine + H2O <=> Hypoxanthine + Ammonia (R01244, EC 3.5.4.2). Catalysed by adenine deaminase: D5067_0007895.
- Hypoxanthine => IMP. IMP + Diphosphate <=> Hypoxanthine + 5-Phospho-alpha-D-ribose 1-diphosphate (R01132, EC 2.4.2.8). Catalysed by hypoxanthine phosphoribosyltransferase: D5067_0019050.
- Adenine <=> Deoxyadenosine. Deoxyadenosine + Orthophosphate <=> Adenine + 2-Deoxy-D-ribose 1-phosphate (R02557, EC 2.4.2.1). Catalysed by purine-nucleoside phosphorylase: deoD.
- dAMP <=> dADP. ATP + dAMP <=> ADP + dADP (R01547, EC 2.7.4.3). Catalysed by adenylate kinase: D5067_0017540.
- dAMP <=> Deoxyadenosine. dAMP + H2O <=> Deoxyadenosine + Orthophosphate (R02088, EC 3.1.3.5, 3.1.3.89). Catalysed by 5'-nucleotidase: nagD; 5'/3'-nucleotidase: surE; 5'-nucleotidase: D5067_0005570; 5'-deoxynucleotidase: D5067_0007260; 5'-nucleotidase / UDP-sugar diphosphatase: D5067_0017515.
- Deoxyadenosine => Deoxyinosine. Deoxyadenosine + H2O <=> Deoxyinosine + Ammonia (R02556, EC 3.5.4.4). Catalysed by adenosine deaminase: D5067_0013035.
- Deoxyinosine <=> Hypoxanthine. Deoxyinosine + Orthophosphate <=> Hypoxanthine + 2-Deoxy-D-ribose 1-phosphate (R02748, EC 2.4.2.1). Catalysed by purine-nucleoside phosphorylase: deoD.
- AMP <=> Adenine. AMP + Diphosphate <=> Adenine + 5-Phospho-alpha-D-ribose 1-diphosphate (R00190, EC 2.4.2.7). Catalysed by adenine phosphoribosyltransferase: D5067_0017565.
- Inosine <=> IMP. ATP + Inosine <=> ADP + IMP (R01131, EC 2.7.1.73). Catalysed by inosine kinase: D5067_0017530.
- Adenosine <=> Adenine. Adenosine + Orthophosphate <=> Adenine + alpha-D-Ribose 1-phosphate (R01561, EC 2.4.2.1). Catalysed by purine-nucleoside phosphorylase: deoD; purine-nucleoside/S-methyl-5'-thioadenosine phosphorylase / adenosine deaminase: pgeF; purine/pyrimidine-nucleoside phosphorylase: ppnP.
- Xanthine => Xanthosine 5'-phosphate. Xanthosine 5'-phosphate + Diphosphate <=> Xanthine + 5-Phospho-alpha-D-ribose 1-diphosphate (R02142, EC 2.4.2.22, 2.4.2.8). Catalysed by hypoxanthine phosphoribosyltransferase: D5067_0019050; xanthine phosphoribosyltransferase: D5067_0018365.
- Xanthosine 5'-phosphate => Xanthosine. Xanthosine 5'-phosphate + H2O <=> Xanthosine + Orthophosphate (R02719, EC 3.1.3.5). Catalysed by 5'-nucleotidase: nagD; 5'/3'-nucleotidase: surE; 5'-nucleotidase / UDP-sugar diphosphatase: D5067_0017515.
- Xanthosine <=> Xanthine. Xanthosine + Orthophosphate <=> Xanthine + alpha-D-Ribose 1-phosphate (R02297, EC 2.4.2.1). Catalysed by purine-nucleoside phosphorylase: deoD; purine/pyrimidine-nucleoside phosphorylase: ppnP.
- (S)-Allantoin <=> (R)(-)-Allantoin (R03925, EC 5.1.99.3). Catalysed by allantoin racemase: hpxA (D5067_0014815).
- Allantoate => (S)-Ureidoglycine. Allantoate + H2O <=> (S)-Ureidoglycine + Ammonia + CO2 (R02423, EC 3.5.3.9). Catalysed by allantoate deiminase: hpxK (D5067_0014755).
- Urea => HCO3- + Ammonia. Urea + 2 H2O <=> HCO3- + 2 Ammonia (R13420, EC 3.5.1.5). Catalysed by urease subunit alpha: ureC (D5067_0003315); urease subunit beta: D5067_0003320; urease subunit gamma: D5067_0003325.
- Oxalureate => Oxamate + Carbamoyl phosphate. Carbamoyl phosphate + Oxamate <=> Orthophosphate + Oxalureate (R02937, EC 2.1.3.5). Catalysed by oxamate carbamoyltransferase: D5067_0014800.
- Carbamoyl phosphate => HCO3- + Ammonia. ATP + Ammonia + HCO3- <=> ADP + Carbamoyl phosphate + H2O (R00150, EC 2.7.2.2). Catalysed by carbamate kinase: D5067_0005445, D5067_0020485.
- Oxamate => Oxalate + Ammonia. Oxamate + H2O <=> Oxalate + Ammonia (R11617, EC 3.5.1.126). Catalysed by oxamate amidohydrolase: hpxW (D5067_0014790).
- (S)-Ureidoglycine => Glycine + Oxalureate. (S)-Ureidoglycine + Glyoxylate <=> Glycine + Oxalureate (R10908, EC 2.6.1.112). Catalysed by (S)-ureidoglycine---glyoxylate transaminase: D5067_0014760.
- P1,P4-Bis(5'-adenosyl)tetraphosphate => ADP. P1,P4-Bis(5'-adenosyl)tetraphosphate + H2O <=> 2 ADP (R00125, EC 3.6.1.41). Catalysed by bis(5'-nucleosyl)-tetraphosphatase (symmetrical): apaH (D5067_0019435).
- ATP => AMP. ATP + H2O <=> AMP + Diphosphate (R00087, EC 3.6.1.9). Catalysed by nucleoside triphosphate diphosphatase: mazG (D5067_0004780).
- ATP => 3',5'-Cyclic AMP. ATP <=> 3',5'-Cyclic AMP + Diphosphate (R00089, EC 4.6.1.1). Catalysed by adenylate cyclase, class 1: cyaA (D5067_0000895).
- 3',5'-Cyclic AMP => AMP. 3',5'-Cyclic AMP + H2O <=> AMP (R00191, EC 3.1.4.53). Catalysed by 3',5'-cyclic-AMP phosphodiesterase: cpdA (D5067_0003455).
- ATP => dATP. ATP + Formate <=> dATP + CO2 + H2O (R11634, EC 1.1.98.6). Catalysed by ribonucleoside-triphosphate reductase (formate): nrdD (D5067_0020585).
- GMP => IMP. IMP + Ammonia + NADP+ <=> GMP + NADPH + H+ (R01134, EC 1.7.1.7). Catalysed by GMP reductase: D5067_0019170.
- GMP <=> Guanosine. ATP + Guanosine <=> ADP + GMP (R01228, EC 2.7.1.73). Catalysed by inosine kinase: D5067_0017530.
- Guanine => GMP. GMP + Diphosphate <=> Guanine + 5-Phospho-alpha-D-ribose 1-diphosphate (R01229, EC 2.4.2.22, 2.4.2.8). Catalysed by hypoxanthine phosphoribosyltransferase: D5067_0019050; xanthine phosphoribosyltransferase: D5067_0018365.
- dGTP => dGMP. dGTP + H2O <=> dGMP + Diphosphate (R01855, EC 3.6.1.-). Catalysed by XTP/dITP diphosphohydrolase: D5067_0003900.
- dGMP <=> Deoxyguanosine. dGMP + H2O <=> Deoxyguanosine + Orthophosphate (R01968, EC 3.1.3.5, 3.1.3.89). Catalysed by 5'-nucleotidase: nagD; 5'/3'-nucleotidase: surE; 5'-nucleotidase: D5067_0005570; 5'-deoxynucleotidase: D5067_0007260; 5'-nucleotidase / UDP-sugar diphosphatase: D5067_0017515.
- dGMP <=> dGDP. ATP + dGMP <=> ADP + dGDP (R02090, EC 2.7.4.8). Catalysed by guanylate kinase: D5067_0000565.
- N6-Succino-2-amino-2'-deoxyadenylate => dZMP. N6-Succino-2-amino-2'-deoxyadenylate <=> dZMP + Fumarate (R12851, EC 4.3.2.2). Catalysed by adenylosuccinate lyase: purB.
- dZMP => dZDP. dZMP + ATP <=> dZDP + ADP (R12852, EC 2.7.4.8). Catalysed by guanylate kinase: D5067_0000565.
- dZDP => dZTP. dZDP + ATP <=> dZTP + ADP (R12853, EC 2.7.4.6). Catalysed by nucleoside-diphosphate kinase: D5067_0006315.
- Deoxyguanosine <=> Guanine. Deoxyguanosine + Orthophosphate <=> Guanine + 2-Deoxy-D-ribose 1-phosphate (R01969, EC 2.4.2.1). Catalysed by purine-nucleoside phosphorylase: deoD.
- dGTP => Deoxyguanosine. dGTP + H2O <=> Deoxyguanosine + Triphosphate (R01856, EC 3.1.5.1). Catalysed by dGTPase: D5067_0018860.
- GTP => GMP. GTP + H2O <=> GMP + Diphosphate (R00426, EC 3.6.1.9). Catalysed by nucleoside triphosphate diphosphatase: mazG.
- GTP => Guanosine 3'-diphosphate 5'-triphosphate. ATP + GTP <=> AMP + Guanosine 3'-diphosphate 5'-triphosphate (R00429, EC 2.7.6.5). Catalysed by GTP pyrophosphokinase: relA (D5067_0004775); GTP diphosphokinase / guanosine-3',5'-bis(diphosphate) 3'-diphosphatase: spoT (D5067_0000555).
- Guanosine 3'-diphosphate 5'-triphosphate <=> Guanosine 3',5'-bis(diphosphate). Guanosine 3'-diphosphate 5'-triphosphate + H2O <=> Guanosine 3',5'-bis(diphosphate) + Orthophosphate (R03409, EC 3.6.1.11, 3.6.1.40). Catalysed by exopolyphosphatase / guanosine-5'-triphosphate,3'-diphosphate pyrophosphatase: gppA (D5067_0000780), ppx (D5067_0006435).
- Guanosine 3',5'-bis(diphosphate) <=> GDP. Guanosine 3',5'-bis(diphosphate) + H2O <=> GDP + Diphosphate (R00336, EC 3.1.7.2). Catalysed by GTP diphosphokinase / guanosine-3',5'-bis(diphosphate) 3'-diphosphatase: spoT.
- GTP => 3',5'-Cyclic GMP. GTP <=> 3',5'-Cyclic GMP + Diphosphate (R00434, EC 4.6.1.1). Catalysed by adenylate cyclase, class 1: cyaA.
- GTP => dGTP. GTP + Formate <=> dGTP + CO2 + H2O (R11633, EC 1.1.98.6). Catalysed by ribonucleoside-triphosphate reductase (formate): nrdD.
- ITP => IDP. ITP + H2O <=> IDP + Orthophosphate (R00719, EC 3.6.1.73). Catalysed by inosine/xanthosine triphosphatase: yjjX (D5067_0019700).
- IDP <=> ITP. ATP + IDP <=> ADP + ITP (R00722, EC 2.7.4.6). Catalysed by nucleoside-diphosphate kinase: D5067_0006315.
- ITP => IMP. ITP + H2O <=> IMP + Diphosphate (R00720, EC 3.6.1.66). Catalysed by XTP/dITP diphosphohydrolase: D5067_0003900; nucleoside triphosphate diphosphatase: mazG.
- ADP-ribose => D-Ribose 5-phosphate. ADP-ribose + H2O <=> AMP + D-Ribose 5-phosphate (R01054, EC 3.6.1.13, 3.6.1.-). Catalysed by ADP-ribose diphosphatase: D5067_0003445; ADP compounds hydrolase: nudE (D5067_0001720).
- alpha-D-Ribose 1-phosphate <=> D-Ribose 5-phosphate (R01057, EC 5.4.2.2, 5.4.2.7). Catalysed by phosphoglucomutase: D5067_0016400; phosphopentomutase: deoB (D5067_0019760).
- XTP => Xanthosine 5'-phosphate. XTP + H2O <=> Xanthosine 5'-phosphate + Diphosphate (R02720, EC 3.6.1.66). Catalysed by XTP/dITP diphosphohydrolase: D5067_0003900.
- dIDP <=> dITP. ATP + dIDP <=> ADP + dITP (R03530, EC 2.7.4.6). Catalysed by nucleoside-diphosphate kinase: D5067_0006315.
- dITP => 2'-Deoxyinosine 5'-phosphate. dITP + H2O <=> 2'-Deoxyinosine 5'-phosphate + Diphosphate (R03531, EC 3.6.1.66). Catalysed by XTP/dITP diphosphohydrolase: D5067_0003900.
- 2',3'-Cyclic AMP => 3'-AMP. 2',3'-Cyclic AMP + H2O <=> 3'-AMP (R03537, EC 3.1.4.16). Catalysed by 2',3'-cyclic-nucleotide 2'-phosphodiesterase / 3'-nucleotidase: D5067_0020780.
- 3'-AMP => Adenosine. 3'-AMP + H2O <=> Adenosine + Orthophosphate (R01562, EC 3.1.3.6). Catalysed by 2',3'-cyclic-nucleotide 2'-phosphodiesterase / 3'-nucleotidase: D5067_0020780; 5'/3'-nucleotidase: surE.
- 2',3'-Cyclic GMP => Guanosine 3'-phosphate. 2',3'-Cyclic GMP + H2O <=> Guanosine 3'-phosphate (R05135, EC 3.1.4.16). Catalysed by 2',3'-cyclic-nucleotide 2'-phosphodiesterase / 3'-nucleotidase: D5067_0020780.
- Guanosine 3'-phosphate => Guanosine. Guanosine 3'-phosphate + H2O <=> Guanosine + Orthophosphate (R02148, EC 3.1.3.6). Catalysed by 2',3'-cyclic-nucleotide 2'-phosphodiesterase / 3'-nucleotidase: D5067_0020780; 5'/3'-nucleotidase: surE.
- Sulfate => Adenylyl sulfate. ATP + Sulfate <=> Diphosphate + Adenylyl sulfate (R00529, EC 2.7.7.4). Catalysed by sulfate adenylyltransferase subunit 1: cysN (D5067_0004835); sulfate adenylyltransferase subunit 2: cysD (D5067_0004830).
- Adenylyl sulfate => 3'-Phosphoadenylyl sulfate. ATP + Adenylyl sulfate <=> ADP + 3'-Phosphoadenylyl sulfate (R00509, EC 2.7.1.25). Catalysed by adenylylsulfate kinase: cysC (D5067_0004840).

## Compounds on the reference map, across all species
ATP; ADP; CO2; Ammonia; AMP; GDP; Glycine; DNA; GTP; RNA; Glyoxylate; 3'-Phosphoadenylyl sulfate; Adenosine 3',5'-bisphosphate; Sulfate; L-Glutamine; ITP; Urea; IDP; D-Ribose 5-phosphate; 5-Phospho-alpha-D-ribose 1-diphosphate; IMP; dATP; GMP; Adenine; Carbamoyl phosphate; dADP; Oxalate; Adenosine; Adenylyl sulfate; Guanine; Hypoxanthine; dGTP; HCO3-; Inosine; ADP-ribose; Deoxyguanosine; dAMP; dGDP; dGMP; Urate; Xanthine; Guanosine; Allantoate; Deoxyadenosine; 3',5'-Cyclic AMP; (S)-Ureidoglycolate; alpha-D-Ribose 1-phosphate; Xanthosine 5'-phosphate; XTP; Oxalureate; 3',5'-Cyclic GMP; Guanosine 3',5'-bis(diphosphate); P1,P4-Bis(5'-adenosyl)tetraphosphate; P1,P4-Bis(5'-guanosyl) tetraphosphate; dIDP; dITP; 3'-AMP; Oxamate; Xanthosine; (S)-Ureidoglycine; (R)(-)-Allantoin; (S)-Allantoin; 2',3'-Cyclic AMP; N-Formiminoglycine; 5-Phosphoribosylamine; Aminoimidazole ribotide; Adenosine tetraphosphate; Inosine 5'-tetraphosphate; N6-(1,2-Dicarboxyethyl)-AMP; 5'-Phosphoribosylglycinamide; 5-Amino-4-imidazolecarboxyamide; 5'-Phosphoribosyl-N-formylglycinamide; P1,P4-Bis(5'-xanthosyl) tetraphosphate; Guanosine 3'-diphosphate 5'-triphosphate; 2-(Formamido)-N1-(5'-phosphoribosyl)acetamidine; 1-(5'-Phosphoribosyl)-5-amino-4-imidazolecarboxamide; 1-(5'-Phosphoribosyl)-5-formamido-4-imidazolecarboxamide; 1-(5-Phospho-D-ribosyl)-5-amino-4-imidazolecarboxylate; 1-(5'-Phosphoribosyl)-5-amino-4-(N-succinocarboxamide)-imidazole; 5-Aminoimidazole; Deoxyinosine; Urate-3-ribonucleoside; 5-Ureido-4-imidazole carboxylate; 5-Amino-4-imidazole carboxylate; Acetyl adenylate; Guanosine 3'-phosphate; 2',3'-Cyclic GMP; Imidazolone; 2'-Deoxyinosine 5'-phosphate; P1,P3-Bis(5'-adenosyl) triphosphate; 5'-Benzoylphosphoadenosine; 5'-Butyrylphosphoinosine; 5-Hydroxyisourate; 5-Hydroxy-2-oxo-4-ureido-2,5-dihydro-1H-imidazole-5-carboxylate; 5-Carboxyamino-1-(5-phospho-D-ribosyl)imidazole; N6-Succino-2-amino-2'-deoxyadenylate; dZMP; dZDP; dZTP; 8-Hydroxyadenine; 2,8-Dihydroxyadenine

## Modules complete in this genome
- De novo purine biosynthesis, PRPP + glutamine => IMP (M00048)
- Adenine ribonucleotide biosynthesis, IMP => ADP,ATP (M00049)
- Guanine ribonucleotide biosynthesis, IMP => GDP,GTP (M00050)
- Deoxyribonucleotide biosynthesis, ADP/GDP/CDP/UDP => dATP/dGTP/dCTP/dUTP (M00053)
- PRPP biosynthesis, ribose-5P => PRPP (M00005)

## Related pathways
- Pentose phosphate pathway; Arginine biosynthesis; Alanine, aspartate and glutamate metabolism; Glycine, serine and threonine metabolism; Histidine metabolism; Glyoxylate and dicarboxylate metabolism; Thiamine metabolism; Riboflavin metabolism; Folate biosynthesis
